CoA synthesis in Turicibacter sanguinis ERR2230131
Subsystem of AGORA2 Turicibacter sanguinis ERR2230131, a genome-scale metabolic model of Turicibacter sanguinis ERR2230131, version 2.01. It holds 7 reactions and 5 genes.

- apoprotein + CoA -> acyl carrier protein + H+ + adenosine 3,5-bismonophosphate(4-) in the cytosol. acyl-carrier protein synthase (EC 2.7.8.7), encoded by ERR2230131.contigs.RAST.CDS.859. MetaNetX MNXR81542.
- ATP + (R)-Pantothenate -> D-4-Phosphopantothenate + ADP + H+ in the cytosol. Pantothenate Kinase (EC 2.7.1.33), encoded by ERR2230131.contigs.RAST.CDS.862. Rhea 16376; KEGG R03018; MetaNetX MNXR103050.
- D-4-Phosphopantothenate + ATP + L-cysteine -> N-((R)-4-Phosphopantothenoyl)-L-cysteine + AMP + H+ + Diphosphate in the cytosol. Phosphopantothenate-Cysteine Ligase (EC 6.3.2.-, 6.3.2.5), encoded by ERR2230131.contigs.RAST.CDS.863. Rhea 25159; KEGG R04230; MetaNetX MNXR103120.
- N-((R)-4-Phosphopantothenoyl)-L-cysteine + H+ -> CO2 + Pantetheine 4-phosphate in the cytosol. Phosphopantothenoylcysteine Decarboxylase (EC 4.1.1.36), encoded by ERR2230131.contigs.RAST.CDS.863 and ERR2230131.contigs.RAST.CDS.863. Rhea 16796; KEGG R03269; MetaNetX MNXR103098.
- ATP + H+ + Pantetheine 4-phosphate -> Dephospho-CoA + Diphosphate in the cytosol. Phosphopantetheine Adenylyltransferase (Ec 2.7.7.3), encoded by ERR2230131.contigs.RAST.CDS.1122. MetaNetX MNXR4514.
- ATP + Dephospho-CoA -> ADP + CoA + H+ in the cytosol. Dephospho Coenzyme A Kinase (EC 2.7.1.24), encoded by ERR2230131.contigs.RAST.CDS.2282. Rhea 18248; KEGG R00130; MetaNetX MNXR97762.
- D-4-Phosphopantothenate + CTP + L-cysteine -> N-((R)-4-Phosphopantothenoyl)-L-cysteine + CMP + H+ + Diphosphate in the cytosol. (R)-4-Phosphopantothenate:L-Cysteine Ligase Ec:6.3.2.5, encoded by ERR2230131.contigs.RAST.CDS.863. MetaNetX MNXR4400.

Genes: ERR2230131.contigs.RAST.CDS.859, ERR2230131.contigs.RAST.CDS.2282, ERR2230131.contigs.RAST.CDS.862, ERR2230131.contigs.RAST.CDS.863, ERR2230131.contigs.RAST.CDS.1122